terminal olefins biosynthesis II

Organism: Solanum pennellii
Source: SpennelliiCyc enzyme list, placed on PMN pathways by enzyme name (computationally predicted pathway/genome database)

Identifier: PWY-7029
Synonyms: 1-alkenes biosynthesis II
Pathway class: Alkene Biosynthesis
Evidence in the reference record: computational

Summary (from the reference record of this pathway):
General Background Organisms produce hydrocarbons of different types by different mechanisms. Several mechanisms have been described for the production of hydrocarbons from fatty acids or their intermediates, including synthesis of alkanes from fatty aldehydes by decarbonylation (see alkane biosynthesis I and alkane biosynthesis II), synthesis of long-chain olefins by head-to head condensation of fatty acids (see for example hentriaconta-3,6,9,12,15,19,22,25,28-nonaene biosynthesis), and production of alkenes from fatty acids by decarboxylation (see terminal olefins biosynthesis I and terminal olefins biosynthesis II). 1-Alkenes are acyclic hydrocarbons with a single carbon-carbon double bond at the very end of the molecule. Terminal olefins are similar, but may contain additional double bonds throughout the molecule. They are natural products that have important industrial applications as both fuels and chemicals. 1-Alkenes have been reported to occur in both prokaryotes eukaryotes, and are produced by several mechanisms. One such mechanism is the decarbonylation of unsaturated fatty aldehydes [PMID 17731762, 3343228]. However, in some cases the alkenes are synthesized by decarboxylation of free fatty acids. Examples are 1-pentadecene in beetles of the genus Tribolium, 1-heptadecene and related higher unsaturated polyenes in plants such as Carthamus tinctorius [PMID 2583180, 3816783], and C23-C33 dienes and trienes in the green microalga Botryococcus braunii BOT88-2. About This Pathway The locations of double bonds and the stereochemistry of the n-alkadienes produced by the green algae Botryococcus braunii BOT88-2 resemble that of oleate, suggesting that oleate is the direct precursor of the n-alkadienes. Oleate is first extended by successive addition of C2 units derived from malonyl Co-A. Once the appropriate chain length is attained, the compound is decarboxylated and released from the complex. This system that has been named the elongation-decarboxylation mechanism. An isomerization system in Botryococcus braunii converts oleate to elaidate, resulting in production of both cis and trans dienes [PMID 12405558]. The cyanobacterium Synechococcus sp. PCC 7002 produces several terminal olefins [PMID 17731762], the major ones being 1-nonadecene and 1,14-nonadecadiene, although 1-octadecene and an unspecified form of octadecadiene are also formed [PMID 21531827]. These terminal olefins are produced from fatty-acyl-[acp] molecules that are one carbon shorter than the olefins in the same elongation-decarboxylation process that has been described in Botryococcus braunii. In Synechococcus sp. PCC 7002 this transformation is catalyzed by a single large polyketide synthase (PKS) that is encoded by the ols gene [PMID 21531827]. The synthase, which includes eight domains, catalyzes the transfer of the activated fatty acyl from a free carrier protein to an internal acyl-carrier protein module. Once loaded, a central extension module adds two carbons from malonyl-coenzyme A to the acyl-substrate (the third carbon is released as a CO2 molecule) and reduces the β-keto group to a β-hydroxyl. The β-hydroxyl group is activated via sulfation, and subsequently dehydrated, decarboxylated, and finally cleaved off as a terminal olefin [PMID 21531827].

Reactions in order:
1. a long-chain fatty acyl-[acyl-carrier protein] + malonyl-CoA + a reduced two electron carrier + H+ => a terminal olefin + 2 CO2 + a soluble [acyl-carrier protein] + coenzyme A + an oxidized electron carrier (EC 2.3.1; RXN-13260)
   enzyme: fatty-acyl-[acp] elongase/decarboxylase, encoded by Sopen10g032750, Sopen01g002630

Genes (2): Sopen10g032750, Sopen01g002630
